# Selenocompound metabolism - Kangiella geojedonensis
KEGG pathway kge00450
Organism: Kangiella geojedonensis (Prokaryotes > Bacteria > other Gammaproteobacteria > Kangiella)
Projected from a reference pathway through KEGG orthologs, so not all of it need apply to this organism.
Class: Metabolism > Metabolism of other amino acids

Reactions
* Selenate => Adenylyl selenate. ATP + Selenate <=> Diphosphate + Adenylyl selenate (R04929, EC 2.7.7.4). Catalysed by sulfate adenylyltransferase subunit 1: TQ33_1382; sulfate adenylyltransferase subunit 2: TQ33_1383.
* Se-Methyl-L-selenocysteine => Methaneselenol. Se-Methyl-L-selenocysteine + H2O <=> Pyruvate + Ammonia + Methaneselenol (R09366, EC 4.4.1.1). Catalysed by cystathionine gamma-lyase: TQ33_0690.
* L-Selenocysteine => L-Selenocystathionine. O-Phosphorylhomoserine + L-Selenocysteine <=> L-Selenocystathionine + Orthophosphate (R04944, EC 2.5.1.48). Catalysed by cystathionine gamma-synthase: TQ33_1295.
* Selenohomocysteine => L-Selenomethionine. Selenohomocysteine + 5-Methyltetrahydropteroyltri-L-glutamate <=> L-Selenomethionine + Tetrahydropteroyltri-L-glutamate (R09365, EC 2.1.1.13, 2.1.1.14). Catalysed by 5-methyltetrahydrofolate--homocysteine methyltransferase: TQ33_0770; 5-methyltetrahydropteroyltriglutamate--homocysteine methyltransferase: TQ33_1670.
* L-Selenomethionine => Methaneselenol. L-Selenomethionine + H2O <=> Methaneselenol + Ammonia + 2-Oxobutanoate (R04770, EC 4.4.1.1, 4.4.1.11). Catalysed by cystathionine gamma-lyase: TQ33_0690; methionine-gamma-lyase: TQ33_1177.
* L-Selenomethionine => Selenomethionyl-tRNA(Met). ATP + L-Selenomethionine + tRNA(Met) <=> AMP + Diphosphate + Selenomethionyl-tRNA(Met) (R04773, EC 6.1.1.10). Catalysed by methionyl-tRNA synthetase: TQ33_1369.
* L-Selenocysteine => L-Selenocystathionine. O-Succinyl-L-homoserine + L-Selenocysteine <=> L-Selenocystathionine + Succinate (R04946, EC 2.5.1.48). Catalysed by cystathionine gamma-synthase: TQ33_1295.
